A KEGG organism pathway
Organism: Agrobacterium sp. 33MFTa1.1 (Prokaryotes > Bacteria > Alphaproteobacteria > Agrobacterium)
Genes are placed on KEGG's reference pathway by orthology. The organism may not use every step.

Reactions
* L-Tyrosine <=> 3-(4-Hydroxyphenyl)pyruvate. L-Tyrosine + 2-Oxoglutarate <=> 3-(4-Hydroxyphenyl)pyruvate + L-Glutamate (R00734, EC 2.6.1.1, 2.6.1.9). Catalysed by aspartate aminotransferase: EYD00_09055; histidinol-phosphate aminotransferase: EYD00_16775, EYD00_03375.
* Prephenate => 3-(4-Hydroxyphenyl)pyruvate. Prephenate + NAD+ <=> 3-(4-Hydroxyphenyl)pyruvate + CO2 + NADH + H+ (R01728, EC 1.3.1.12). Catalysed by cyclohexadieny/prephenate dehydrogenase: EYD00_16770.

Compounds on the reference map, across all species
L-Tyrosine; L-Proline; Prephenate; 3-(4-Hydroxyphenyl)pyruvate; Coumermycin A1; Novobiocin; Clorobiocin; 3-Dimethylallyl-4-hydroxyphenylpyruvate; 3-Dimethylallyl-4-hydroxymandelic acid; 3-Dimethylallyl-4-hydroxybenzoate; 3-Dimethylallyl-4-hydroxybenzaldehyde; 3-Dimethylallyl-beta-hydroxy-L-tyrosyl-[pcp]; L-Tyrosyl-[pcp]; beta-Hydroxy-L-tyrosyl-[pcp]; beta-Keto-L-tyrosyl-[pcp]; 2-Hydroxy-beta-keto-L-tyrosyl-[pcp]; 3-Amino-4,7-dihydroxycoumarin; 3-Amino-4,7-dihydroxy-8-chlorocoumarin; L-Prolyl-[pcp]; Chlorobiocic acid; Novclobiocin 105; Novclobiocin 104; Novobiocic acid; Demethyldecarbamoylnovobiocin; Decarbamoylnovobiocin; 3-Methylpyrrole-2,4-dicarboxylic acid; Coumermic acid; Coumermycin D; dTDP-5-dimethyl-L-lyxose; Pyrrole-2-carbonyl-[pcp]; 8-Demethylnovobiocic acid; 5-[[(4,7-Dihydroxy-2-oxo-2H-1-benzopyran-3-yl)amino]carbonyl]-4-methyl-1H-pyrrole-3-carboxylate

This pathway is Novobiocin biosynthesis - Agrobacterium sp. 33MFTa1.1.
KEGG pathway agt00401
Class: Metabolism > Biosynthesis of other secondary metabolites

Related pathways
* Arginine and proline metabolism; Phenylalanine, tyrosine and tryptophan biosynthesis
